RNA degradation - Cryobacterium arcticum
KEGG pathway cart03018
Organism: Cryobacterium arcticum (Prokaryotes > Bacteria > Actinomycetota > Cryobacterium)
Derived from the reference map by orthology, which does not show that the pathway is active here.
Class: Genetic Information Processing > Folding, sorting and degradation

The correct processing, quality control and turnover of cellular RNA molecules are critical to many aspects in the expression of genetic information. In eukaryotes, two major pathways of mRNA decay exist and both pathways are initiated by poly(A) shortening of the mRNA. In the 5' to 3' pathway, this is followed by decapping which then permits the 5' to 3' exonucleolytic degradation of transcripts. In the 3' to 5' pathway, the exosome, a large multisubunit complex, plays a key role. The exosome exists in archaeal cells, too. In bacteria, endoribonuclease E, a key enzyme involved in RNA decay and processing, organizes a protein complex called degradosome. RNase E or R interacts with the phosphate-dependent exoribonuclease polynucleotide phosphorylase, DEAD-box helicases, and additional factors in the RNA-degrading complex.

Genes
* PA27867_1953: ribonuclease G [K08300; EC 3.1.26.12]
* PA27867_2361: Enolase [K01689; EC 4.2.1.11]
* PA27867_1123: polynucleotide phosphorylase [K00962; EC 2.7.7.8]
* PA27867_1336: cold-shock protein [K05592; EC 5.6.2.7]
* PA27867_2434: ATP-dependent DNA helicase RecQ [K03654; EC 5.6.2.4]
* PA27867_3185: ATP-dependent DNA helicase RecQ [K03654; EC 5.6.2.4]
* PA27867_0812: Transcription termination factor Rho [K03628]
* PA27867_1140: ribonuclease [K12574; EC 3.1.-.-]
* PA27867_1228: Chaperone protein DnaK [K04043]
* PA27867_3515: Molecular chaperone DnaK [K04043]
* PA27867_2789: molecular chaperone GroEL [K04077; EC 5.6.1.7]
* PA27867_2821: Polyphosphate kinase [K00937; EC 2.7.4.1]
* PA27867_1309: polyphosphate kinase [K22468; EC 2.7.4.34]
* PA27867_3060: transcriptional regulator [K22468; EC 2.7.4.34]
* PA27867_3816: RNA nucleotidyltransferase [K00974; EC 2.7.7.72, 3.1.3.-, 3.1.4.-]
